Cell wall organisation > cell wall proteins > hydroxyproline-rich glycoprotein activities > arabinogalactan-protein activities > classical arabinogalactan protein
Punica granatum, MapMan bin assignment (PLAZA 5.0)

Identifier: 21.4.1.1.1
Parent bin: Cell wall organisation > cell wall proteins > hydroxyproline-rich glycoprotein activities > arabinogalactan-protein activities

Genes assigned to this bin (5):
PGR004G1559, PGR119G2389, PGR042G2270, PGR102G1665, PGR031G2329
